# Ciclev10014617m.g targets

Organism: Citrus clementina
Source: PlantRegMap
Method: promoter scan with the factor's binding motif, no further support

Genes with the motif in their promoter (268):
Ciclev10000116m.g, Ciclev10000140m.g, Ciclev10000177m.g, Ciclev10000260m.g, Ciclev10000359m.g, Ciclev10000407m.g, Ciclev10000408m.g, Ciclev10000430m.g, Ciclev10000481m.g, Ciclev10000656m.g, Ciclev10000711m.g, Ciclev10000753m.g, Ciclev10000849m.g, Ciclev10001008m.g, Ciclev10001035m.g, Ciclev10001077m.g, Ciclev10001202m.g, Ciclev10001338m.g, Ciclev10001429m.g, Ciclev10001720m.g, Ciclev10001947m.g, Ciclev10002089m.g, Ciclev10002110m.g, Ciclev10002410m.g, Ciclev10002419m.g,
Ciclev10002547m.g, Ciclev10002627m.g, Ciclev10002660m.g, Ciclev10002743m.g, Ciclev10002762m.g, Ciclev10002926m.g, Ciclev10003022m.g, Ciclev10003328m.g, Ciclev10003495m.g, Ciclev10003664m.g, Ciclev10004018m.g, Ciclev10004052m.g, Ciclev10004158m.g, Ciclev10004242m.g, Ciclev10004276m.g, Ciclev10004396m.g, Ciclev10004492m.g, Ciclev10004520m.g, Ciclev10004621m.g, Ciclev10004652m.g, Ciclev10004731m.g, Ciclev10004761m.g, Ciclev10004816m.g, Ciclev10004865m.g, Ciclev10004900m.g,
Ciclev10005146m.g, Ciclev10005293m.g, Ciclev10005334m.g, Ciclev10005342m.g, Ciclev10005365m.g, Ciclev10005481m.g, Ciclev10005538m.g, Ciclev10005629m.g, Ciclev10005653m.g, Ciclev10005711m.g, Ciclev10005800m.g, Ciclev10005879m.g, Ciclev10006220m.g, Ciclev10006242m.g, Ciclev10006264m.g, Ciclev10006287m.g, Ciclev10006364m.g, Ciclev10006392m.g, Ciclev10006471m.g, Ciclev10006543m.g, Ciclev10006579m.g, Ciclev10006702m.g, Ciclev10006764m.g, Ciclev10006769m.g, Ciclev10006796m.g,
Ciclev10006834m.g, Ciclev10006887m.g, Ciclev10007011m.g, Ciclev10007081m.g, Ciclev10007180m.g, Ciclev10007224m.g, Ciclev10007469m.g, Ciclev10007520m.g, Ciclev10007538m.g, Ciclev10007807m.g, Ciclev10008076m.g, Ciclev10008114m.g, Ciclev10008150m.g, Ciclev10008276m.g, Ciclev10008489m.g, Ciclev10008533m.g, Ciclev10008972m.g, Ciclev10009188m.g, Ciclev10009318m.g, Ciclev10009428m.g, Ciclev10009475m.g, Ciclev10009681m.g, Ciclev10009689m.g, Ciclev10009697m.g, Ciclev10009699m.g,
Ciclev10009935m.g, Ciclev10010049m.g, Ciclev10010347m.g, Ciclev10010504m.g, Ciclev10010525m.g, Ciclev10010538m.g, Ciclev10010596m.g, Ciclev10010602m.g, Ciclev10010735m.g, Ciclev10010820m.g, Ciclev10010985m.g, Ciclev10011172m.g, Ciclev10011236m.g, Ciclev10011612m.g, Ciclev10011659m.g, Ciclev10011921m.g, Ciclev10011957m.g, Ciclev10013162m.g, Ciclev10013168m.g, Ciclev10013250m.g, Ciclev10013378m.g, Ciclev10013420m.g, Ciclev10013434m.g, Ciclev10013787m.g, Ciclev10013942m.g,
Ciclev10014060m.g, Ciclev10014369m.g, Ciclev10014543m.g, Ciclev10014576m.g, Ciclev10014803m.g, Ciclev10015017m.g, Ciclev10015137m.g, Ciclev10015162m.g, Ciclev10015232m.g, Ciclev10015234m.g, Ciclev10015317m.g, Ciclev10015455m.g, Ciclev10015689m.g, Ciclev10015700m.g, Ciclev10015768m.g, Ciclev10015772m.g, Ciclev10016018m.g, Ciclev10016074m.g, Ciclev10016232m.g, Ciclev10016944m.g, Ciclev10017153m.g, Ciclev10017445m.g, Ciclev10017658m.g, Ciclev10017757m.g, Ciclev10017780m.g,
Ciclev10017787m.g, Ciclev10017794m.g, Ciclev10017822m.g, Ciclev10017961m.g, Ciclev10017999m.g, Ciclev10018119m.g, Ciclev10018130m.g, Ciclev10018246m.g, Ciclev10018351m.g, Ciclev10018686m.g, Ciclev10018984m.g, Ciclev10019132m.g, Ciclev10019182m.g, Ciclev10019222m.g, Ciclev10019247m.g, Ciclev10019710m.g, Ciclev10019817m.g, Ciclev10019854m.g, Ciclev10019888m.g, Ciclev10019975m.g, Ciclev10020136m.g, Ciclev10020393m.g, Ciclev10020496m.g, Ciclev10020518m.g, Ciclev10020596m.g,
Ciclev10020607m.g, Ciclev10020637m.g, Ciclev10021057m.g, Ciclev10021224m.g, Ciclev10021263m.g, Ciclev10021312m.g, Ciclev10021313m.g, Ciclev10021825m.g, Ciclev10021925m.g, Ciclev10022028m.g, Ciclev10022032m.g, Ciclev10022477m.g, Ciclev10022819m.g, Ciclev10022861m.g, Ciclev10022951m.g, Ciclev10023021m.g, Ciclev10023295m.g, Ciclev10023324m.g, Ciclev10023414m.g, Ciclev10023507m.g, Ciclev10023607m.g, Ciclev10023687m.g, Ciclev10023801m.g, Ciclev10023842m.g, Ciclev10023849m.g,
Ciclev10023897m.g, Ciclev10023908m.g, Ciclev10023996m.g, Ciclev10024161m.g, Ciclev10024219m.g, Ciclev10024236m.g, Ciclev10024269m.g, Ciclev10024277m.g, Ciclev10024346m.g, Ciclev10024389m.g, Ciclev10024415m.g, Ciclev10024711m.g, Ciclev10024894m.g, Ciclev10024990m.g, Ciclev10025609m.g, Ciclev10025881m.g, Ciclev10026260m.g, Ciclev10026393m.g, Ciclev10026547m.g, Ciclev10026581m.g, Ciclev10026672m.g, Ciclev10026723m.g, Ciclev10026957m.g, Ciclev10027374m.g, Ciclev10027520m.g,
Ciclev10027692m.g, Ciclev10027838m.g, Ciclev10027956m.g, Ciclev10028060m.g, Ciclev10028138m.g, Ciclev10028518m.g, Ciclev10028688m.g, Ciclev10028699m.g, Ciclev10028894m.g, Ciclev10028903m.g, Ciclev10028904m.g, Ciclev10028970m.g, Ciclev10029160m.g, Ciclev10029169m.g, Ciclev10029217m.g, Ciclev10029343m.g, Ciclev10029409m.g, Ciclev10029511m.g, Ciclev10029655m.g, Ciclev10029697m.g, Ciclev10029817m.g, Ciclev10029871m.g, Ciclev10029897m.g, Ciclev10029904m.g, Ciclev10029920m.g,
Ciclev10029944m.g, Ciclev10030037m.g, Ciclev10030106m.g, Ciclev10030137m.g, Ciclev10030238m.g, Ciclev10030348m.g, Ciclev10030390m.g, Ciclev10030393m.g, Ciclev10030408m.g, Ciclev10030418m.g, Ciclev10031221m.g, Ciclev10031766m.g, Ciclev10031954m.g, Ciclev10032323m.g, Ciclev10032608m.g, Ciclev10032998m.g, Ciclev10033344m.g, Ciclev10033363m.g
